Regulon: Seita.1G009800 targets
Species: Setaria italica
Database: PlantRegMap
Method: promoter motif matches that lie in conserved elements or pass the FunTFBS conservation filter

Targets with a functional binding site (FunTFBS) (30):
Seita.8G069000, Seita.8G152800, Seita.3G171500, Seita.8G173600, Seita.9G255400, Seita.3G217700, Seita.3G408600, Seita.5G317800, Seita.8G212900, Seita.6G043300, Seita.8G020900, Seita.9G270100, Seita.1G018300, Seita.6G245100, Seita.7G058800, Seita.4G182400, Seita.1G107900, Seita.9G255500, Seita.8G215900, Seita.1G087000, Seita.7G282800, Seita.1G102100, Seita.5G361000, Seita.2G306500, Seita.2G349900,
Seita.5G116100, Seita.8G020800, Seita.7G106000, Seita.8G246100, Seita.1G026000

Targets with a motif in a conserved element (64):
Seita.1G170200, Seita.1G186600, Seita.1G204500, Seita.1G278500, Seita.1G283900, Seita.1G376800, Seita.2G112200, Seita.2G151900, Seita.2G167800, Seita.2G262800, Seita.2G298700, Seita.2G434900, Seita.3G061700, Seita.3G064500, Seita.3G108800, Seita.3G138900, Seita.3G196100, Seita.3G253700, Seita.3G294900, Seita.3G372000, Seita.3G380800, Seita.4G208400, Seita.4G216400, Seita.4G251200, Seita.4G253300,
Seita.5G044100, Seita.5G103400, Seita.5G145700, Seita.5G190300, Seita.5G266800, Seita.5G281500, Seita.5G309000, Seita.5G311000, Seita.5G377800, Seita.5G380600, Seita.6G027600, Seita.6G083300, Seita.6G120400, Seita.6G143600, Seita.6G144700, Seita.6G187200, Seita.7G006800, Seita.7G014300, Seita.7G073700, Seita.7G120000, Seita.7G149600, Seita.7G185300, Seita.7G287400, Seita.7G297200, Seita.7G300700,
Seita.8G014000, Seita.8G041200, Seita.8G048800, Seita.8G081300, Seita.8G151600, Seita.8G245900, Seita.9G019800, Seita.9G081200, Seita.9G146200, Seita.9G242200, Seita.9G342100, Seita.9G371300, Seita.9G453000, Seita.J016000
